Pathway: Citrate cycle (TCA cycle) - Haloterrigena alkaliphila
KEGG pathway hakz00020
Organism: Haloterrigena alkaliphila (Prokaryotes > Archaea > Methanobacteriota > Haloterrigena)
Genes are placed on KEGG's reference pathway by orthology. The organism may not use every step.
Class: Metabolism > Carbohydrate metabolism

The citrate cycle (TCA cycle, Krebs cycle) is an important aerobic pathway for the final steps of the oxidation of carbohydrates and fatty acids. The cycle starts with acetyl-CoA, the activated form of acetate, derived from glycolysis and pyruvate oxidation for carbohydrates and from beta oxidation of fatty acids. The two-carbon acetyl group in acetyl-CoA is transferred to the four-carbon compound of oxaloacetate to form the six-carbon compound of citrate. In a series of reactions two carbons in citrate are oxidized to CO2 and the reaction pathway supplies NADH for use in the oxidative phosphorylation and other metabolic processes. The pathway also supplies important precursor metabolites including 2-oxoglutarate. At the end of the cycle the remaining four-carbon part is transformed back to oxaloacetate. According to the genome sequence data, many organisms seem to lack genes for the full cycle, but contain genes for specific segments.

## Citrate cycle (TCA cycle, Krebs cycle) (module M00009, complete in this genome)
(1) Acetyl-CoA + Oxaloacetate <=> Citrate. Citrate + CoA <=> Acetyl-CoA + H2O + Oxaloacetate (R00351, EC 2.3.3.5). Catalysed by 2-methylcitrate synthase: J0X25_02925.
(2) Citrate <=> Isocitrate. Citrate <=> cis-Aconitate + H2O (R01325, EC 4.2.1.3). Catalysed by aconitate hydratase A / 2-methylisocitrate dehydratase: J0X25_04615, acnA (J0X25_15185). Then: Isocitrate <=> cis-Aconitate + H2O (R01900, EC 4.2.1.3). Catalysed by aconitate hydratase A / 2-methylisocitrate dehydratase: J0X25_04615, acnA. Alternatively: Citrate <=> Isocitrate (R01324, EC 4.2.1.3). Catalysed by aconitate hydratase A / 2-methylisocitrate dehydratase: J0X25_04615, acnA.
(3) Isocitrate => 2-Oxoglutarate. Isocitrate + NADP+ <=> Oxalosuccinate + NADPH + H+ (R01899, EC 1.1.1.42). Catalysed by isocitrate dehydrogenase: icd (J0X25_10125). Then: Oxalosuccinate <=> 2-Oxoglutarate + CO2 (R00268, EC 1.1.1.42). Catalysed by isocitrate dehydrogenase: icd. Alternatively: Isocitrate + NADP+ <=> 2-Oxoglutarate + CO2 + NADPH + H+ (R00267, EC 1.1.1.42). Catalysed by isocitrate dehydrogenase: icd.
(4) 2-Oxoglutarate + Enzyme N6-(lipoyl)lysine => [Dihydrolipoyllysine-residue succinyltransferase] S-succinyldihydrolipoyllysine. Reaction R00621 then R03316 or R01700. No gene is listed for this step.
(5) [Dihydrolipoyllysine-residue succinyltransferase] S-succinyldihydrolipoyllysine <=> Succinyl-CoA + Enzyme N6-(dihydrolipoyl)lysine. Reaction R02570. No gene is listed for this step.
(6) Enzyme N6-(dihydrolipoyl)lysine <=> Enzyme N6-(lipoyl)lysine. Enzyme N6-(dihydrolipoyl)lysine + NAD+ <=> Enzyme N6-(lipoyl)lysine + NADH + H+ (R07618, EC 1.8.1.4). Catalysed by dihydrolipoyl dehydrogenase: lpdA (J0X25_05790), lpdA (J0X25_09825), lpdA (J0X25_19200).
- Alternative to steps 4-5: 2-Oxoglutarate <=> Succinyl-CoA. 2 Reduced ferredoxin + Succinyl-CoA + CO2 + 2 H+ <=> 2 Oxidized ferredoxin + 2-Oxoglutarate + CoA (R01197, EC 1.2.7.11, 1.2.7.3). Catalysed by 2-oxoglutarate/2-oxoacid ferredoxin oxidoreductase subunit alpha: J0X25_16735; 2-oxoglutarate/2-oxoacid ferredoxin oxidoreductase subunit beta: J0X25_16730.
(7) Succinyl-CoA <=> Succinate. ATP + Succinate + CoA <=> ADP + Orthophosphate + Succinyl-CoA (R00405, EC 6.2.1.5). Catalysed by succinyl-CoA synthetase alpha subunit: sucD (J0X25_16370); succinyl-CoA synthetase beta subunit: sucC (J0X25_16365).
(8) Succinate <=> Fumarate. Quinone + Succinate <=> Hydroquinone + Fumarate (R02164, EC 1.3.5.1). Catalysed by succinate dehydrogenase flavoprotein subunit: J0X25_11735; succinate dehydrogenase iron-sulfur subunit: J0X25_11730; succinate dehydrogenase cytochrome b subunit: sdhC (J0X25_11720); succinate dehydrogenase membrane anchor subunit: J0X25_11725.
(9) Fumarate <=> (S)-Malate. (S)-Malate <=> Fumarate + H2O (R01082, EC 4.2.1.2). Catalysed by fumarate hydratase, class II: J0X25_15795.
(10) (S)-Malate <=> Oxaloacetate. (S)-Malate + NAD+ <=> Oxaloacetate + NADH + H+ (R00342, EC 1.1.1.37). Catalysed by malate dehydrogenase: mdh (J0X25_06415).

## Pyruvate oxidation, pyruvate => acetyl-CoA (module M00307, complete in this genome)
(1) Pyruvate + Thiamin diphosphate => 2-(alpha-Hydroxyethyl)thiamine diphosphate. Pyruvate + Thiamin diphosphate <=> 2-(alpha-Hydroxyethyl)thiamine diphosphate + CO2 (R00014, EC 1.2.4.1). Catalysed by pyruvate dehydrogenase E1 component subunit alpha: pdhA (J0X25_05815), pdhA (J0X25_09815); pyruvate dehydrogenase E1 component subunit beta: J0X25_05810, J0X25_09820.
(2) 2-(alpha-Hydroxyethyl)thiamine diphosphate + Enzyme N6-(lipoyl)lysine <=> [Dihydrolipoyllysine-residue acetyltransferase] S-acetyldihydrolipoyllysine + Thiamin diphosphate (R03270, EC 1.2.4.1). Catalysed by pyruvate dehydrogenase E1 component subunit alpha: pdhA; pyruvate dehydrogenase E1 component subunit beta: J0X25_05810, J0X25_09820.
(3) [Dihydrolipoyllysine-residue acetyltransferase] S-acetyldihydrolipoyllysine <=> Acetyl-CoA + Enzyme N6-(dihydrolipoyl)lysine. Acetyl-CoA + Enzyme N6-(dihydrolipoyl)lysine <=> CoA + [Dihydrolipoyllysine-residue acetyltransferase] S-acetyldihydrolipoyllysine (R02569, EC 2.3.1.12). Catalysed by pyruvate dehydrogenase E2 component (dihydrolipoyllysine-residue acetyltransferase): J0X25_05805, J0X25_09830.
- Alternative to steps 1-3: Pyruvate => Acetyl-CoA. Pyruvate + CoA + NAD+ <=> Acetyl-CoA + CO2 + NADH + H+ (R00209, EC 1.2.1.104). Catalysed by pyruvate dehydrogenase E1 component subunit alpha: pdhA; pyruvate dehydrogenase E1 component subunit beta: J0X25_05810, J0X25_09820; dihydrolipoyl dehydrogenase: lpdA; pyruvate dehydrogenase E2 component (dihydrolipoyllysine-residue acetyltransferase): J0X25_05805, J0X25_09830. Alternatively: 2 Reduced ferredoxin + Acetyl-CoA + CO2 + 2 H+ <=> 2 Oxidized ferredoxin + Pyruvate + CoA (R01196, EC 1.2.7.1, 1.2.7.11). Catalysed by pyruvate ferredoxin oxidoreductase alpha subunit: J0X25_14075; pyruvate ferredoxin oxidoreductase beta subunit: J0X25_14080; 2-oxoglutarate/2-oxoacid ferredoxin oxidoreductase subunit alpha: J0X25_16735; 2-oxoglutarate/2-oxoacid ferredoxin oxidoreductase subunit beta: J0X25_16730.
(4) Enzyme N6-(dihydrolipoyl)lysine <=> Enzyme N6-(lipoyl)lysine. Reaction R07618 (lpdA), as in step 6 of module M00009.

## Further reactions
- Oxaloacetate => Phosphoenolpyruvate. ATP + Oxaloacetate <=> ADP + Phosphoenolpyruvate + CO2 (R00341, EC 4.1.1.49). Catalysed by phosphoenolpyruvate carboxykinase (ATP): J0X25_14415.

## Modules complete in this genome
- Citrate cycle, first carbon oxidation, oxaloacetate => 2-oxoglutarate (M00010)
- Citrate cycle, second carbon oxidation, 2-oxoglutarate => oxaloacetate (M00011)
- Gluconeogenesis, oxaloacetate => fructose-6P (M00003)
- Citrate cycle (TCA cycle, Krebs cycle) (M00009)
- Pyruvate oxidation, pyruvate => acetyl-CoA (M00307)
